Organism: Mucilaginibacter arboris. Proteins placed by automatic annotation (unreviewed entries).

Sub-pathway: phosphatidylethanolamine from CDP-diacylglycerol
Step 2 of 2: phosphatidylserine decarboxylase (EC 4.1.1.65). Genes: psd (GO621_01610, A0A7K1SSF1)
  a 1,2-diacyl-sn-glycero-3-phospho-L-serine + H(+) = a 1,2-diacyl-sn-glycero-3-phosphoethanolamine + CO2 [RHEA:20828]

Pathway: phosphatidylethanolamine biosynthesis (phospholipid metabolism) in Mucilaginibacter arboris.
